Response to Aluminum stress

Organism: Sesamum indicum
Source: Plant Reactome R-SIN-9639136; GO: response to aluminum ion (GO:0010044)

Inferred computationally, by protein orthology, from the curated rice pathway; names of forms and residue numbers follow that pathway's proteins.

Parent pathway: Response to heavy metals

Steps (the source gives no order; links and order are inferred where one step's product is used by another):

1. Influx of Al3+
Inputs: Al3+ [extracellular region]
Outputs: Al3+ [cytosol]
Catalysed by: LOC105180371 [plasma membrane], aluminum ion transmembrane transporter activity
Where:
  Al3+ = aluminium(3+)
Leads to: step 2

2. Sequesteration of Al
Inputs: Al3+ [cytosol]
Outputs: Al3+ [plant-type vacuole lumen]
Catalysed by: ABCB27 [plant-type vacuole membrane], ABC-type transporter activity

3. Efflux of UDP-Glucose
Inputs: UDP-Glc [cytosol]
Outputs: UDP-Glc [extracellular region]
Catalysed by: STAR1:STAR2 [plasma membrane], UDP-glucose transmembrane transporter activity
Where:
  UDP-Glc = UDP-alpha-D-glucose(2-)
  STAR1:STAR2 = complex of Homologues of STAR1, ALS3
  Homologues of STAR1 = any of SIN_1022008, LOC105165415

4. Influx of Mg++
Inputs: Mg2+ [extracellular region]
Outputs: Mg2+ [cytosol]
Catalysed by: Homologues of MGT1 [plasma membrane], magnesium ion transmembrane transporter activity
Where:
  Homologues of MGT1 = any of SIN_1007802, SIN_1013077, LOC105157154

5. Efflux of citrate
Inputs: CIT [cytosol]
Outputs: CIT [extracellular region]
Catalysed by: Homologues of FRDL2 [plasma membrane], citrate transmembrane transporter activity
Where:
  CIT = citrate(3-)
  Homologues of FRDL2 = any of SIN_1003273, SIN_1006208, SIN_1024882, SIN_1008183

Members (12): ABCB27, ALS3, LOC105157154, LOC105165415, LOC105180371, SIN_1003273, SIN_1006208, SIN_1007802, SIN_1008183, SIN_1013077, SIN_1022008, SIN_1024882